Organism: Carica papaya
Source: MapMan bin assignment (PLAZA 5.0)

Aldose 6-phosphate reductase (1):
Cpa.g.sc150.11

Dehydrogenase (3):
Cpa.g.sc4.220, Cpa.g.sc4.221, Cpa.g.sc4.222

MapMan bin: Carbohydrate metabolism > sorbitol metabolism
Identifier: 3.5
Parent bin: Carbohydrate metabolism
Child terms with annotated genes: Carbohydrate metabolism > sorbitol metabolism > aldose 6-phosphate reductase (1); Carbohydrate metabolism > sorbitol metabolism > sorbitol dehydrogenase (3)
